Organism: Calotropis gigantea
Source: CgiganteaCyc enzyme list, placed on PMN pathways by enzyme name (computationally predicted pathway/genome database)

Steps:
1. D-glucopyranose 6-phosphate <=> α-D-glucopyranose 1-phosphate (EC 5.4.2.2)
   enzyme: phosphoglucomutase, encoded by CAL_G015398, CAL_G010119, CAL_G010107, CAL_G002722
2. α-D-glucopyranose 1-phosphate + UTP + H+ <=> UDP-α-D-glucose + diphosphate (EC 2.7.7.64, 2.7.7.9)
   no enzyme is linked to this step in the database

Genes (4): CAL_G015398, CAL_G010119, CAL_G010107, CAL_G002722

Pathway name: UDP-α-D-glucose biosynthesis I

Identifier: PWY-7343
Synonyms: UDP-D-glucose biosynthesis
Pathway class: UDP-sugar Biosynthesis
Part of: sucrose biosynthesis I (from photosynthesis)
Evidence in the reference record: experimental

Summary (from the reference record of this pathway):
D-glucose is an extremely abundant monosaccharide that is used as an energy source in most organisms, from bacteria to humans. In humans D-glucose is the key source of energy, through aerobic respiration, but other organisms can also metabolize glucose by anaerobic respiration and fermentation. D-Glucose is also used as a precursor for the synthesis of several important substances, such as cellulose and chitin. Many organisms store glucose as an energy and carbon reserve in the form of polymers such as starch and glycogen. In addition, D-glucose is often added onto certain proteins and lipids through glycosylation, which is often critical for their functioning. The form of D-glucose used in biosynthesis is the activated sugar-nucleotide form, and usually the UDP-derived form UDP-α-D-glucose. This common activated form of glucose participates in a variety of enzymatic reactions in the cell, including the synthesis of many polysaccharaides (such as glycogen, starch, laminarin and cellulose), disaccharides (such as sucrose and α,α-trehalose) and a very large number of β-glucosides. It is also the starting molecule for the synthesis of many modified sugars that participate in the synthesis of surface polysaccharides such as the O-antigens of Gram-negative bacteria and the S-layer of Gram-positive bacteria (see superpathway of UDP-glucose-derived O-antigen building blocks biosynthesis). UDP-α-D-glucose can be converted by the enzyme EC 5.1.3.2, UDP-glucose 4-epimerase into UDP-α-D-galactose, which is a precursor for many polysaccharides on its own. It has been suggested that UDP-D-glucose can also act as an extracellular signaling molecule [PMID 12695547].
